Pathway: Glycerophospholipid metabolism - Betta splendens (Siamese fighting fish)
KEGG pathway bspl00564
Organism: Betta splendens (Siamese fighting fish) (Eukaryotes > Animals > Fishes > other Teleostei)
Genes are placed on KEGG's reference pathway by orthology. The organism may not use every step.
Class: Metabolism > Lipid metabolism

Phosphatidylcholine (PC) biosynthesis, choline => PC (module M00090, complete in this genome):
Step 1: Choline => Choline phosphate. ATP + Choline <=> ADP + Choline phosphate (R01021, EC 2.7.1.32). Catalysed by choline/ethanolamine kinase: chkb (114857746), chka (114857244).
Step 2: Choline phosphate => CDP-choline. CTP + Choline phosphate <=> Diphosphate + CDP-choline (R01890, EC 2.7.7.15). Catalysed by choline-phosphate cytidylyltransferase: pcyt1aa (114843964), pcyt1ba (114853772), pcyt1bb (114870038).
Step 3: CDP-choline => Phosphatidylcholine. CDP-choline + 1,2-Diacyl-sn-glycerol <=> CMP + Phosphatidylcholine (R01321, EC 2.7.8.2). Catalysed by diacylglycerol cholinephosphotransferase: chpt1 (114861718); choline/ethanolamine phosphotransferase: cept1b (114855309).

Phosphatidylcholine (PC) biosynthesis, PE => PC (module M00091, complete in this genome):
Step 1: Phosphatidylethanolamine => Phosphatidyl-N-methylethanolamine. S-Adenosyl-L-methionine + Phosphatidylethanolamine <=> S-Adenosyl-L-homocysteine + Phosphatidyl-N-methylethanolamine (R02056, EC 2.1.1.17). Catalysed by phosphatidylethanolamine/phosphatidyl-N-methylethanolamine N-methyltransferase: pemt (114845771).
Step 2: Phosphatidyl-N-methylethanolamine => Phosphatidyl-N-dimethylethanolamine. S-Adenosyl-L-methionine + Phosphatidyl-N-methylethanolamine <=> S-Adenosyl-L-homocysteine + Phosphatidyl-N-dimethylethanolamine (R03424, EC 2.1.1.71). Catalysed by phosphatidylethanolamine/phosphatidyl-N-methylethanolamine N-methyltransferase: pemt.
Step 3: Phosphatidyl-N-dimethylethanolamine => Phosphatidylcholine. S-Adenosyl-L-methionine + Phosphatidyl-N-dimethylethanolamine <=> S-Adenosyl-L-homocysteine + Phosphatidylcholine (R01320, EC 2.1.1.71). Catalysed by phosphatidylethanolamine/phosphatidyl-N-methylethanolamine N-methyltransferase: pemt.

Phosphatidylethanolamine (PE) biosynthesis, ethanolamine => PE (module M00092, complete in this genome):
Step 1: Ethanolamine => Ethanolamine phosphate. ATP + Ethanolamine <=> ADP + Ethanolamine phosphate (R01468, EC 2.7.1.82). Catalysed by ethanolamine kinase: etnk2 (114855456), etnk1 (114862575), zgc:113516 (114857235); choline/ethanolamine kinase: chkb, chka.
Step 2: Ethanolamine phosphate => CDP-ethanolamine. CTP + Ethanolamine phosphate <=> Diphosphate + CDP-ethanolamine (R02038, EC 2.7.7.14). Catalysed by ethanolamine-phosphate cytidylyltransferase: 114859956, pcyt2 (114859987).
Step 3: CDP-ethanolamine => Phosphatidylethanolamine. CDP-ethanolamine + 1,2-Diacyl-sn-glycerol <=> CMP + Phosphatidylethanolamine (R02057, EC 2.7.8.1). Catalysed by ethanolaminephosphotransferase: selenoi (114849462); choline/ethanolamine phosphotransferase: cept1b.

Phosphatidylethanolamine (PE) biosynthesis, PA => PS => PE (module M00093, partly present):
Step 1: Phosphatidate => CDP-diacylglycerol. CTP + Phosphatidate <=> Diphosphate + CDP-diacylglycerol (R01799, EC 2.7.7.41). Catalysed by phosphatidate cytidylyltransferase: cds1 (114862760), cds2 (114863202).
Step 2: CDP-diacylglycerol => Phosphatidylserine. Reaction R01800. No gene is listed for this step.
Step 3: Phosphatidylserine => Phosphatidylethanolamine. Phosphatidylserine <=> Phosphatidylethanolamine + CO2 (R02055, EC 4.1.1.65). Catalysed by phosphatidylserine decarboxylase: pisd (114867126).

Further reactions:
- Choline => Acetylcholine. Acetyl-CoA + Choline <=> CoA + Acetylcholine (R01023, EC 2.3.1.6). Catalysed by choline O-acetyltransferase: chata (114842057), 114845889.
- Acetylcholine => Choline. Acetylcholine + H2O <=> Choline + Acetate (R01026, EC 3.1.1.7). Catalysed by acetylcholinesterase: ache (114849238).
- Choline phosphate => Choline. Choline phosphate + H2O <=> Choline + Orthophosphate (R06871, EC 3.1.3.75). Catalysed by phosphoethanolamine/phosphocholine phosphatase: 114846363, phospho1 (114860536).
- Phosphatidylcholine => Phosphatidate. Phosphatidylcholine + H2O <=> Phosphatidate + Choline (R01310, EC 3.1.4.4). Catalysed by phospholipase D1/2: pld1b (114852912), pld2 (114869510), pld1a (114848971); phospholipase D3/4: pld3 (114868570), 114848933, pld7 (114864303).
- Phosphatidate => 1,2-Diacyl-sn-glycerol. Phosphatidate + H2O <=> 1,2-Diacyl-sn-glycerol + Orthophosphate (R02239, EC 3.1.3.4). Catalysed by phospholipid phosphatase: 114851897, 114844874, plpp1a (114866680), plpp3 (114853716), plpp2b (114853760), ppap2d (114861096), 114861531, plpp2a (114848963); phosphatidate phosphatase LPIN: lpin2 (114844231), lpin1a (114851977), 114853024, zgc:123305 (114855053), lpin1b (114849155); diacylglycerol diphosphate phosphatase / phosphatidate phosphatase: plpp5 (114861817), plpp4 (114870792).
- 1,2-Diacyl-sn-glycerol => Phosphatidate. ATP + 1,2-Diacyl-sn-glycerol <=> ADP + Phosphatidate (R02240, EC 2.7.1.107). Catalysed by diacylglycerol kinase (ATP): dgkb (114842479), dgkaa (114858986), dgke (114846887), 114867564, dgkh (114847426), si:dkey-172j4.3 (114847592), dgkg (114847711), dgki (114861914), dgkab (114856023), 114864059, dgkza (114850997), dgkzb (114857684).
- Phosphatidylcholine => 1-Acyl-sn-glycero-3-phosphocholine. Phosphatidylcholine + H2O <=> 1-Acyl-sn-glycero-3-phosphocholine + Fatty acid (R01315, EC 3.1.1.4). Catalysed by secretory phospholipase A2: 114866541, pla2g12a (114859319), pla2g3 (114866946), pla2g10 (114860591), 114854607, 114861990, proca1 (114868717), pla2g1b (114862939), pla2g12b (114870578); phospholipase B1, membrane-associated: plb1 (114849925); cytosolic phospholipase A2: pla2g4ab (114853826), 114861077; calcium-independent phospholipase A2: pla2g6 (114869531); HRAS-like suppressor 3: 114865067, 114865068, plaat1l (121201952).
- 1-Acyl-sn-glycero-3-phosphocholine => Phosphatidylcholine. Acyl-CoA + 1-Acyl-sn-glycero-3-phosphocholine <=> CoA + Phosphatidylcholine (R01318, EC 2.3.1.23). Catalysed by lysophosphatidylcholine acyltransferase / lyso-PAF acetyltransferase: 114842585, lpcat2 (114852190), lpcat1 (114865936); lysophospholipid acyltransferase: lpcat4 (114847767); lysophospholipid acyltransferase 5: lpcat3 (114842935).
- Phosphatidylcholine => 2-Acyl-sn-glycero-3-phosphocholine. Phosphatidylcholine + H2O <=> 2-Acyl-sn-glycero-3-phosphocholine + Fatty acid (R01316, EC 3.1.1.32). Catalysed by HRAS-like suppressor 3: 114865067, 114865068, plaat1l.
- Phosphatidylcholine => 1-Acyl-sn-glycero-3-phosphocholine. Phosphatidylcholine + Sterol <=> 1-Acyl-sn-glycero-3-phosphocholine + Steryl ester (R02114, EC 2.3.1.43). Catalysed by lecithin-cholesterol acyltransferase: lcat (114857615).
- 1-Acyl-sn-glycero-3-phosphocholine => sn-Glycero-3-phosphocholine. 1-Acyl-sn-glycero-3-phosphocholine + H2O <=> sn-Glycero-3-phosphocholine + Fatty acid (R02746, EC 3.1.1.5). Catalysed by lysophospholipase I: lypla1 (114854221); lysophospholipase III: pla2g15 (114856852); phospholipase B1, membrane-associated: plb1; lysophospholipid hydrolase: pnpla7b (114845687), pnpla6 (114853256), 114867048.
- sn-Glycero-3-phosphocholine => sn-Glycerol 3-phosphate + Choline. sn-Glycero-3-phosphocholine + H2O <=> Choline + sn-Glycerol 3-phosphate (R01030, EC 3.1.4.2). Catalysed by glycerophosphocholine phosphodiesterase GPCPD1: gpcpd1 (114849634).
- sn-Glycerol 3-phosphate <=> Glycerone phosphate. sn-Glycerol 3-phosphate + NAD+ <=> Glycerone phosphate + NADH + H+ (R00842, EC 1.1.1.8). Catalysed by glycerol-3-phosphate dehydrogenase (NAD+): 114858209, gpd1b (114856278), 114851163.
- Glycerone phosphate => Acylglycerone phosphate. Acyl-CoA + Glycerone phosphate <=> CoA + Acylglycerone phosphate (R01013, EC 2.3.1.42). Catalysed by glyceronephosphate O-acyltransferase: gnpat2 (114849156), gnpat (114849226).
- 1-Acyl-sn-glycerol 3-phosphate => Phosphatidate. Phosphatidate + CoA <=> 1-Acyl-sn-glycerol 3-phosphate + Acyl-CoA (R02241, EC 2.3.1.51). Catalysed by lysophosphatidate acyltransferase: agpat2 (114866740); lysocardiolipin and lysophospholipid acyltransferase: lclat1 (114848322); lysophospholipid acyltransferase 1/2: mboat1 (114842657), mboat2a (114848016), mboat2b (114849988); lysophosphatidic acid acyltransferase / lysophosphatidylinositol acyltransferase: agpat3 (114847298), agpat4 (114870570); lysophosphatidiate acyltransferase: agpat5 (114841763).
- sn-Glycerol 3-phosphate <=> Glycerone phosphate. sn-Glycerol 3-phosphate + FAD <=> Glycerone phosphate + FADH2 (R00848, EC 1.1.5.3). Catalysed by glycerol-3-phosphate dehydrogenase: gpd2 (114849776).
- sn-Glycerol 3-phosphate => 1-Acyl-sn-glycerol 3-phosphate. sn-Glycerol 3-phosphate + Acyl-CoA <=> 1-Acyl-sn-glycerol 3-phosphate + CoA (R00851, EC 2.3.1.15). Catalysed by glycerol-3-phosphate O-acyltransferase 1/2: gpam (114846417), gpat2 (114861553); glycerol-3-phosphate O-acyltransferase 3/4: gpat3 (114866874), gpat4 (114861519), agpat9l (114861733).
- CDP-glycerol => sn-Glycerol 3-phosphate. CDP-glycerol + H2O <=> CMP + sn-Glycerol 3-phosphate (R00855, EC 3.6.1.16). Catalysed by manganese-dependent ADP-ribose/CDP-alcohol diphosphatase: adprm (114845947).
- Phosphatidylcholine => Phosphatidylserine. Phosphatidylcholine + L-Serine <=> Phosphatidylserine + Choline (R07377). Catalysed by phosphatidylserine synthase 1: ptdss1a (114842846), ptdss1b (114865511).
- Phosphatidylserine => 2-Acyl-sn-glycero-3-phosphoserine. Phosphatidylserine + H2O <=> 2-Acyl-sn-glycero-3-phosphoserine + Fatty acid (R04034, EC 3.1.1.111, 3.1.1.32). Catalysed by phosphatidylserine sn-1 acylhydrolase: pla1a (114847633); HRAS-like suppressor 3: 114865067, 114865068, plaat1l.
- 2-Acyl-sn-glycero-3-phosphocholine => sn-Glycero-3-phosphocholine. 2-Acyl-sn-glycero-3-phosphocholine + H2O <=> sn-Glycero-3-phosphocholine + Fatty acid (R02747, EC 3.1.1.5). Catalysed by lysophospholipase II: lypla2 (114866286); phospholipase B1, membrane-associated: plb1; lysophospholipid hydrolase: pnpla7b, pnpla6, 114867048.
- Phosphatidylethanolamine => Phosphatidate. Phosphatidylethanolamine + H2O <=> Ethanolamine + Phosphatidate (R02051, EC 3.1.4.4). Catalysed by phospholipase D1/2: pld1b, pld2, pld1a; phospholipase D3/4: pld3, 114848933, pld7.
- Phosphatidylethanolamine => Ethanolamine phosphate + 1,2-Diacyl-sn-glycerol. Phosphatidylethanolamine + H2O <=> 1,2-Diacyl-sn-glycerol + Ethanolamine phosphate (R02052, EC 3.1.4.62). Catalysed by sphingomyelin synthase / ceramide phosphoethanolamine synthase / phosphatidylethanolamine phospholipase C: sgms2b (114851262), sgms2a (114854937), 114870404; ceramide phosphoethanolamine synthase / phosphatidylethanolamine phospholipase C: 114841753, samd8a (114845679).
- Ethanolamine phosphate => Acetaldehyde. Ethanolamine phosphate + H2O <=> Acetaldehyde + Ammonia + Orthophosphate (R00748, EC 4.2.3.2). Catalysed by ethanolamine-phosphate phospho-lyase: etnppl (114868468).
- Ethanolamine phosphate => N-Methylethanolamine phosphate. S-Adenosyl-L-methionine + Ethanolamine phosphate <=> S-Adenosyl-L-homocysteine + N-Methylethanolamine phosphate (R02037, EC 2.1.1.103). Catalysed by phosphoethanolamine N-methyltransferase: 114864457, 114864458.
- N-Methylethanolamine phosphate => Phosphodimethylethanolamine. S-Adenosyl-L-methionine + N-Methylethanolamine phosphate <=> S-Adenosyl-L-homocysteine + Phosphodimethylethanolamine (R06868, EC 2.1.1.103). Catalysed by phosphoethanolamine N-methyltransferase: 114864457, 114864458.
- Phosphodimethylethanolamine => Choline phosphate. S-Adenosyl-L-methionine + Phosphodimethylethanolamine <=> S-Adenosyl-L-homocysteine + Choline phosphate (R06869, EC 2.1.1.103). Catalysed by phosphoethanolamine N-methyltransferase: 114864457, 114864458.
- Ethanolamine phosphate => Ethanolamine. Ethanolamine phosphate + H2O <=> Ethanolamine + Orthophosphate (R06870, EC 3.1.3.75). Catalysed by phosphoethanolamine/phosphocholine phosphatase: 114846363, phospho1.
- Phosphatidylethanolamine => 1-Acyl-sn-glycero-3-phosphoethanolamine. Phosphatidylethanolamine + H2O <=> 1-Acyl-sn-glycero-3-phosphoethanolamine + Fatty acid (R02053, EC 3.1.1.4). Catalysed by secretory phospholipase A2: 114866541, pla2g12a, pla2g3, pla2g10, 114854607, 114861990, proca1, pla2g1b, pla2g12b; phospholipase B1, membrane-associated: plb1; cytosolic phospholipase A2: pla2g4ab, 114861077; calcium-independent phospholipase A2: pla2g6; HRAS-like suppressor 3: 114865067, 114865068, plaat1l.
- 1-Acyl-sn-glycero-3-phosphoethanolamine => sn-Glycero-3-phosphoethanolamine. 1-Acyl-sn-glycero-3-phosphoethanolamine + H2O <=> Fatty acid + sn-Glycero-3-phosphoethanolamine (R03416, EC 3.1.1.5). Catalysed by lysophospholipase I: lypla1; phospholipase B1, membrane-associated: plb1; lysophospholipid hydrolase: pnpla7b, pnpla6, 114867048.
- sn-Glycero-3-phosphoethanolamine => Ethanolamine + sn-Glycerol 3-phosphate. sn-Glycero-3-phosphoethanolamine + H2O <=> Ethanolamine + sn-Glycerol 3-phosphate (R01470, EC 3.1.4.2). Catalysed by glycerophosphocholine phosphodiesterase GPCPD1: gpcpd1.
- 1-Acyl-sn-glycero-3-phosphoethanolamine => Phosphatidylethanolamine. Phosphatidylethanolamine + CoA <=> 1-Acyl-sn-glycero-3-phosphoethanolamine + Acyl-CoA (R04480, EC 2.3.1.23). Catalysed by lysophospholipid acyltransferase: lpcat4; lysophospholipid acyltransferase 5: lpcat3; lysophospholipid acyltransferase 1/2: mboat1, mboat2a, mboat2b.
- Phosphatidylethanolamine => 2-Acyl-sn-glycero-3-phosphoethanolamine. Phosphatidylethanolamine + H2O <=> 2-Acyl-sn-glycero-3-phosphoethanolamine + Fatty acid (R02054, EC 3.1.1.32). Catalysed by HRAS-like suppressor 3: 114865067, 114865068, plaat1l.
- 2-Acyl-sn-glycero-3-phosphoethanolamine => sn-Glycero-3-phosphoethanolamine. 2-Acyl-sn-glycero-3-phosphoethanolamine + H2O <=> Fatty acid + sn-Glycero-3-phosphoethanolamine (R03417, EC 3.1.1.5). Catalysed by lysophospholipase II: lypla2; phospholipase B1, membrane-associated: plb1; lysophospholipid hydrolase: pnpla7b, pnpla6, 114867048.
- Phosphatidylethanolamine => Phosphatidylserine. Phosphatidylethanolamine + L-Serine <=> Phosphatidylserine + Ethanolamine (R07376, EC 2.7.8.29). Catalysed by phosphatidylserine synthase 2: ptdss2 (114857038).
- CDP-diacylglycerol => Phosphatidylglycerophosphate. CDP-diacylglycerol + sn-Glycerol 3-phosphate <=> CMP + Phosphatidylglycerophosphate (R01801, EC 2.7.8.5). Catalysed by CDP-diacylglycerol---glycerol-3-phosphate 3-phosphatidyltransferase: 114845798.
- CDP-diacylglycerol + Phosphatidylglycerol => Cardiolipin. Phosphatidylglycerol + CDP-diacylglycerol <=> Cardiolipin + CMP (R02030, EC 2.7.8.41). Catalysed by cardiolipin synthase (CMP-forming): crls1 (114842070).
- Monolysocardiolipin => Cardiolipin. Acyl-CoA + Monolysocardiolipin <=> CoA + Cardiolipin (R09037, EC 2.3.1.-). Catalysed by monolysocardiolipin acyltransferase: tafazzin (114858811); lysocardiolipin and lysophospholipid acyltransferase: lclat1.
- CDP-diacylglycerol => 1-Phosphatidyl-D-myo-inositol. CDP-diacylglycerol + myo-Inositol <=> CMP + 1-Phosphatidyl-D-myo-inositol (R01802, EC 2.7.8.11). Catalysed by CDP-diacylglycerol--inositol 3-phosphatidyltransferase: cdipt (114860089).
- 1-Acylglycerophosphoinositol => 1-Phosphatidyl-D-myo-inositol. Acyl-CoA + 1-Acylglycerophosphoinositol <=> CoA + 1-Phosphatidyl-D-myo-inositol (R09034, EC 2.3.1.-). Catalysed by lysocardiolipin and lysophospholipid acyltransferase: lclat1; lysophospholipid acyltransferase 7: mboat7 (114842628); lysophosphatidic acid acyltransferase / lysophosphatidylinositol acyltransferase: agpat3, agpat4.
- 1-Acyl-sn-glycero-3-phosphoserine => Phosphatidylserine. Acyl-CoA + 1-Acyl-sn-glycero-3-phosphoserine <=> CoA + Phosphatidylserine (R09035, EC 2.3.1.-). Catalysed by lysophospholipid acyltransferase: lpcat4; lysophospholipid acyltransferase 5: lpcat3; lysophospholipid acyltransferase 1/2: mboat1, mboat2a, mboat2b.
- 1-Acyl-sn-glycero-3-phosphoglycerol => Phosphatidylglycerol. Acyl-CoA + 1-Acyl-sn-glycero-3-phosphoglycerol <=> CoA + Phosphatidylglycerol (R09036, EC 2.3.1.-). Catalysed by lysophosphatidylcholine acyltransferase / lyso-PAF acetyltransferase: 114842585, lpcat2, lpcat1; lysophospholipid acyltransferase: lpcat4; lysocardiolipin and lysophospholipid acyltransferase: lclat1; lysophosphatidylglycerol acyltransferase 1: lpgat1 (114849907).

Compounds on the reference map, across all species:
Acyl-CoA; L-Serine; Acetaldehyde; sn-Glycerol 3-phosphate; Glycerone phosphate; Choline; Phosphatidylcholine; Ethanolamine; CDP-diacylglycerol; CDP-choline; Phosphatidylglycerol; Ethanolamine phosphate; Phosphatidylethanolamine; Phosphatidate; CDP-glycerol; CDP-ethanolamine; Choline phosphate; sn-Glycerol 1-phosphate; 1,2-Diacyl-sn-glycerol; sn-Glycero-3-phosphocholine; 1-Acyl-sn-glycerol 3-phosphate; 1-Phosphatidyl-D-myo-inositol; N-Methylethanolamine phosphate; sn-Glycero-3-phosphoethanolamine; Phosphatidyl-N-methylethanolamine; Acetylcholine; Phosphatidylserine; Acylglycerone phosphate; 1-Acylglycerophosphoinositol; L-Serine-phosphoethanolamine; Phosphatidylglycerophosphate; 2-Acyl-sn-glycerol 3-phosphate; 1-Acyl-sn-glycero-3-phosphocholine; 2-Acyl-sn-glycero-3-phosphocholine; Phosphatidyl-N-dimethylethanolamine; 1-Acyl-sn-glycero-3-phosphoethanolamine; 3-(O-Geranylgeranyl)-sn-glycerol 1-phosphate; 2,3-Bis-(O-geranylgeranyl)-sn-glycerol 1-phosphate; 2-Acyl-sn-glycero-3-phosphoethanolamine; 2-Acyl-sn-glycero-3-phosphoserine; Aminoacyl-phosphatidylglycerol; Cardiolipin; Triethanolamine; Diethanolamine; Phosphodimethylethanolamine; CDP-2,3-bis-(O-geranylgeranyl)-sn-glycerol; 1-Acyl-sn-glycero-3-phosphoserine; 1-Acyl-sn-glycero-3-phosphoglycerol; Monolysocardiolipin; Diacylglycerylhomoserine; Diacylglyceryl-N,N,N-trimethylhomoserine; 2,3-Bis-(O-geranylgeranyl)-sn-glycero-1-phospho-L-serine; 2,3-Bis-(O-phytanyl)-sn-glycerol 1-phosphate; Heptaprenylglyceryl phosphate; Heptaprenylglycerol; Diacetylheptaprenylglycerol

Modules complete in this genome:
- Phosphatidylcholine (PC) biosynthesis, choline => PC (M00090)
- Phosphatidylcholine (PC) biosynthesis, PE => PC (M00091)
- Phosphatidylethanolamine (PE) biosynthesis, ethanolamine => PE (M00092)

Related pathways:
- Glycolysis / Gluconeogenesis; Glycine, serine and threonine metabolism; Glycerolipid metabolism; Inositol phosphate metabolism; Glycosylphosphatidylinositol (GPI)-anchor biosynthesis; Ether lipid metabolism; Pyruvate metabolism
